Target: Htra4
Organism: Rattus norvegicus (translated from human by orthology)
Evidence: text mining, prediction, high-throughput screens or automatic expansion of pathway diagrams; not curated as such by hand
Identifier: D3ZKF5
Protein name: Serine protease HTR4

Text-mined or predicted regulation:
Transcription factors without a cited paper, each regulates transcription of Htra4: A0A8I5ZMQ8 [PAZAR, DoRothEA confidence D]